Organism: Mus musculus (translated from human by orthology)
Evidence: text mining, prediction, high-throughput screens or automatic expansion of pathway diagrams; not curated as such by hand

Text-mined or predicted regulation:
- Sp1 induces transcription of [this gene product] [ExTRI; PMID 15175554]
- Tp53 (Cellular tumor antigen p53) induces transcription of [this gene product] [ExTRI; PMID 23867003]
- Transcription factors without a cited paper, each regulates transcription of [this gene product]: Cebpa, Ctcf, Egr1, Esr1, Fos, Foxa1, Gata3, Hnf4a, Tfap2c [PAZAR, DoRothEA confidence D]; Ets1, Gata2 [ARACNe-GTEx, PAZAR, DoRothEA confidence D]; Hoxa9, Rfx1 [ReMap, DoRothEA confidence D]

Target: Nlrp1b
Identifier: Q2LKW6
Protein name: NACHT, LRR and PYD domains-containing protein 1b allele 1